Organism: Photorhabdus stackebrandtii. Proteins placed by automatic annotation (unreviewed entries).

Sub-pathway: 1-deoxy-D-xylulose 5-phosphate from D-glyceraldehyde 3-phosphate and pyruvate
Step 1 of 1: 1-deoxy-D-xylulose-5-phosphate synthase (EC 2.2.1.7). Genes: dxs (C5470_12130, A0A7X5QML9)
  D-glyceraldehyde 3-phosphate + pyruvate + H(+) = 1-deoxy-D-xylulose 5-phosphate + CO2 [RHEA:12605]

Pathway: 1-deoxy-D-xylulose 5-phosphate biosynthesis (metabolic intermediate biosynthesis) in Photorhabdus stackebrandtii.
